Selenocysteinyl-tRNA(Sec) biosynthesis in Caballeronia telluris

Class: Aminoacyl-tRNA biosynthesis. Proteins placed by automatic annotation (unreviewed entries).

Sub-pathway: L-seryl-tRNA(Sec) from L-serine and tRNA(Sec)
Step 1 of 1: serine--tRNA ligase (EC 6.1.1.11). Genes: serS (AWB66_02677, A0A158HV69)
  tRNA(Sec) + L-serine + ATP = L-seryl-tRNA(Sec) + AMP + diphosphate + H(+) [RHEA:42580]
  tRNA(Ser) + L-serine + ATP = L-seryl-tRNA(Ser) + AMP + diphosphate + H(+) [RHEA:12292]

Sub-pathway: selenocysteinyl-tRNA(Sec) from L-seryl-tRNA(Sec) (bacterial route)
Step 1 of 1: L-seryl-tRNA(Sec) selenium transferase (EC 2.9.1.1). Genes: selA (AWB66_04164, A0A158JF67)
  L-seryl-tRNA(Sec) + selenophosphate + H(+) = L-selenocysteinyl-tRNA(Sec) + phosphate [RHEA:22728]
